Monobactam biosynthesis - Plesiomonas shigelloides
KEGG pathway pshi00261
Organism: Plesiomonas shigelloides (Prokaryotes > Bacteria > Enterobacteria > Plesiomonas)
Derived from the reference map by orthology, which does not show that the pathway is active here.
Only part of this genome's gene assignments is listed here.
Class: Metabolism > Biosynthesis of other secondary metabolites

[Reactions]
  L-Aspartate => 4-Phospho-L-aspartate. ATP + L-Aspartate <=> ADP + 4-Phospho-L-aspartate (R00480, EC 2.7.2.4). Catalysed by aspartate kinase: lysC (SAMEA2665130_2992); bifunctional aspartokinase / homoserine dehydrogenase 1: thrA (SAMEA2665130_2630); bifunctional aspartokinase / homoserine dehydrogenase 2: metL (SAMEA2665130_2843).
  Sulfate => Adenylyl sulfate. ATP + Sulfate <=> Diphosphate + Adenylyl sulfate (R00529, EC 2.7.7.4). Catalysed by sulfate adenylyltransferase subunit 1: cysN (SAMEA2665130_2705); sulfate adenylyltransferase subunit 2: cysD (SAMEA2665130_2706).
  Pyruvate + L-Aspartate 4-semialdehyde => (2S,4S)-4-Hydroxy-2,3,4,5-tetrahydrodipicolinate. L-Aspartate 4-semialdehyde + Pyruvate <=> (2S,4S)-4-Hydroxy-2,3,4,5-tetrahydrodipicolinate + H2O (R10147, EC 4.3.3.7). Catalysed by 4-hydroxy-tetrahydrodipicolinate synthase: dapA (SAMEA2665130_0691).
  (2S,4S)-4-Hydroxy-2,3,4,5-tetrahydrodipicolinate => 2,3,4,5-Tetrahydrodipicolinate. 2,3,4,5-Tetrahydrodipicolinate + NAD+ + H2O <=> (2S,4S)-4-Hydroxy-2,3,4,5-tetrahydrodipicolinate + NADH + H+ (R04198, EC 1.17.1.8). Catalysed by 4-hydroxy-tetrahydrodipicolinate reductase: dapB (SAMEA2665130_2579).
  (2S,4S)-4-Hydroxy-2,3,4,5-tetrahydrodipicolinate => 2,3,4,5-Tetrahydrodipicolinate. 2,3,4,5-Tetrahydrodipicolinate + NADP+ + H2O <=> (2S,4S)-4-Hydroxy-2,3,4,5-tetrahydrodipicolinate + NADPH + H+ (R04199, EC 1.17.1.8). Catalysed by 4-hydroxy-tetrahydrodipicolinate reductase: dapB.

[Other genes on the map]
  asd (SAMEA2665130_0162): Aspartate-semialdehyde dehydrogenase [K00133; EC 1.2.1.11]
